A KEGG organism pathway
Organism: Streptomyces luomodiensis (Prokaryotes > Bacteria > Actinomycetota > Streptomyces)
The steps and any description are KEGG's general ones. This genome's genes are matched to them by orthology.

Reaction sequence 1 (genes listed for only part of it):
Step 1: Sulfur-carrier protein => Adenylyl-[sulfur-carrier protein]. Reaction R07459. No gene is listed for this step.
Step 2: Adenylyl-[sulfur-carrier protein] => Thiocarboxy-[sulfur-carrier protein]. Reaction R07461. No gene is listed for this step.
Step 3: New starting compound: Glycine => Iminoglycine. Glycine + Oxygen <=> Iminoglycine + Hydrogen peroxide (R07463, EC 1.4.3.19). Catalysed by glycine oxidase: thiO (PS467_12280).
Step 4: 1-Deoxy-D-xylulose 5-phosphate + Iminoglycine + Thiocarboxy-[sulfur-carrier protein] => 2-[(2R,5Z)-2-Carboxy-4-methylthiazol-5(2H)-ylidene]ethyl phosphate. 1-Deoxy-D-xylulose 5-phosphate + Iminoglycine + Thiocarboxy-[sulfur-carrier protein] <=> 2-[(2R,5Z)-2-Carboxy-4-methylthiazol-5(2H)-ylidene]ethyl phosphate + Sulfur-carrier protein + 2 H2O (R10247, EC 2.8.1.10). Catalysed by thiazole synthase: PS467_12290.
Step 5: 2-[(2R,5Z)-2-Carboxy-4-methylthiazol-5(2H)-ylidene]ethyl phosphate => 2-(2-Carboxy-4-methylthiazol-5-yl)ethyl phosphate. Reaction R09977. No gene is listed for this step.
Step 6: New starting compound: Aminoimidazole ribotide => 4-Amino-2-methyl-5-(phosphooxymethyl)pyrimidine. Aminoimidazole ribotide + S-Adenosyl-L-methionine <=> 4-Amino-2-methyl-5-(phosphooxymethyl)pyrimidine + 5'-Deoxyadenosine + L-Methionine + Formate + CO (R03472, EC 4.1.99.17). Catalysed by phosphomethylpyrimidine synthase: thiC (PS467_21035).
Step 7: 4-Amino-2-methyl-5-(phosphooxymethyl)pyrimidine => 4-Amino-5-hydroxymethyl-2-methylpyrimidine diphosphate. ATP + 4-Amino-2-methyl-5-(phosphooxymethyl)pyrimidine <=> ADP + 4-Amino-5-hydroxymethyl-2-methylpyrimidine diphosphate (R04509, EC 2.7.4.7). Catalysed by hydroxymethylpyrimidine/phosphomethylpyrimidine kinase: thiD (PS467_29180).
Step 8: 4-Amino-5-hydroxymethyl-2-methylpyrimidine diphosphate + 2-(2-Carboxy-4-methylthiazol-5-yl)ethyl phosphate => Thiamin monophosphate. 4-Amino-5-hydroxymethyl-2-methylpyrimidine diphosphate + 2-(2-Carboxy-4-methylthiazol-5-yl)ethyl phosphate <=> Thiamin monophosphate + Diphosphate + CO2 (R10712, EC 2.5.1.3). Catalysed by thiamine-phosphate pyrophosphorylase: thiE (PS467_12265).
Step 9: Thiamin monophosphate => Thiamin diphosphate. ATP + Thiamin monophosphate <=> ADP + Thiamin diphosphate (R00617, EC 2.7.4.16). Catalysed by thiamine-monophosphate kinase: PS467_29175.

Reaction sequence 2 (genes listed for only part of it):
Step 1: 5-(2-Hydroxyethyl)-4-methylthiazole => 4-Methyl-5-(2-phosphooxyethyl)thiazole. Reaction R04448. No gene is listed for this step.
Step 2: New starting compound: 4-Amino-5-hydroxymethyl-2-methylpyrimidine => 4-Amino-2-methyl-5-(phosphooxymethyl)pyrimidine. ATP + 4-Amino-5-hydroxymethyl-2-methylpyrimidine <=> ADP + 4-Amino-2-methyl-5-(phosphooxymethyl)pyrimidine (R03471, EC 2.7.1.49). Catalysed by hydroxymethylpyrimidine/phosphomethylpyrimidine kinase: thiD.
Step 3: 4-Amino-2-methyl-5-(phosphooxymethyl)pyrimidine => 4-Amino-5-hydroxymethyl-2-methylpyrimidine diphosphate. Reaction R04509 (thiD), as in step 7 of reaction sequence 1.
Step 4: 4-Amino-5-hydroxymethyl-2-methylpyrimidine diphosphate + 4-Methyl-5-(2-phosphooxyethyl)thiazole => Thiamin monophosphate. 4-Amino-5-hydroxymethyl-2-methylpyrimidine diphosphate + 4-Methyl-5-(2-phosphooxyethyl)thiazole <=> Diphosphate + Thiamin monophosphate (R03223, EC 2.5.1.3). Catalysed by thiamine-phosphate pyrophosphorylase: thiE.

Further reactions:
* Thiamin monophosphate => Thiamine. Thiamin monophosphate + H2O <=> Thiamine + Orthophosphate (R02135, EC 3.1.3.100). Catalysed by ribosome biogenesis GTPase / thiamine phosphate phosphatase: rsgA (PS467_27145).
* Thiamin diphosphate => Thiamin monophosphate. Thiamin diphosphate + H2O <=> Thiamin monophosphate + Orthophosphate (R00615, EC 3.6.1.-). Catalysed by ribosome biogenesis GTPase / thiamine phosphate phosphatase: rsgA.
* Thiamin diphosphate => Thiamin triphosphate. Thiamin diphosphate + ADP <=> Thiamin triphosphate + AMP (R11319, EC 2.7.4.3). Catalysed by adenylate kinase: PS467_24125.
* Thiamine => 4-Amino-5-hydroxymethyl-2-methylpyrimidine + 5-(2-Hydroxyethyl)-4-methylthiazole. Thiamine + H2O <=> 4-Amino-5-hydroxymethyl-2-methylpyrimidine + 5-(2-Hydroxyethyl)-4-methylthiazole + H+ (R02133, EC 3.5.99.2). Catalysed by thiaminase (transcriptional activator TenA): PS467_01450.
* 4-Amino-5-aminomethyl-2-methylpyrimidine => 4-Amino-5-hydroxymethyl-2-methylpyrimidine. 4-Amino-5-aminomethyl-2-methylpyrimidine + H2O <=> 4-Amino-5-hydroxymethyl-2-methylpyrimidine + Ammonia (R09993, EC 3.5.99.2). Catalysed by thiaminase (transcriptional activator TenA): PS467_01450.
* D-Glyceraldehyde 3-phosphate + Pyruvate => 1-Deoxy-D-xylulose 5-phosphate. Pyruvate + D-Glyceraldehyde 3-phosphate <=> 1-Deoxy-D-xylulose 5-phosphate + CO2 (R05636, EC 2.2.1.7). Catalysed by 1-deoxy-D-xylulose-5-phosphate synthase: dxs (PS467_03410), dxs (PS467_30755), dxs (PS467_33065).
* [Enzyme]-cysteine + L-Cysteine => [Enzyme]-S-sulfanylcysteine. [Enzyme]-cysteine + L-Cysteine <=> [Enzyme]-S-sulfanylcysteine + L-Alanine (R07460, EC 2.8.1.7). Catalysed by cysteine desulfurase: PS467_12500, PS467_28775.

This pathway is Thiamine metabolism - Streptomyces luomodiensis.
KEGG pathway sluo00730
Class: Metabolism > Metabolism of cofactors and vitamins
